D-Amino acid metabolism - Frateuria edaphi
KEGG pathway fed00470
Organism: Frateuria edaphi (Prokaryotes > Bacteria > other Gammaproteobacteria > Frateuria)
The steps and any description are KEGG's general ones. This genome's genes are matched to them by orthology.
Class: Metabolism > Metabolism of other amino acids

Reactions
* D-Arginine => 5-Guanidino-2-oxopentanoate. D-Arginine + Acceptor + H2O <=> 5-Guanidino-2-oxopentanoate + Ammonia + Reduced acceptor (R11018, EC 1.4.99.6). Catalysed by D-arginine dehydrogenase: LQ772_01275.
* L-Arginine <=> D-Arginine (R00567, EC 5.1.1.10). Catalysed by amino-acid racemase: LQ772_05010.
* L-Alanine <=> D-Alanine (R00401, EC 5.1.1.1). Catalysed by alanine racemase: alr (LQ772_05215).
* D-Alanine => D-Alanyl-D-alanine. ATP + 2 D-Alanine <=> ADP + Orthophosphate + D-Alanyl-D-alanine (R01150, EC 6.3.2.4). Catalysed by D-alanine-D-alanine ligase: LQ772_02095.
* L-Glutamine <=> D-Glutamine (R00579, EC 5.1.1.10). Catalysed by amino-acid racemase: LQ772_05010.
* N-Acetyl-D-glutamate <=> N-Acetyl-L-glutamate (R13097, EC 5.1.1.25). Catalysed by L-Ala-D/L-Glu epimerase / N-acetyl-D-glutamate racemase: LQ772_01255.
* L-Serine <=> D-Serine (R00589, EC 5.1.1.10). Catalysed by amino-acid racemase: LQ772_05010.
* L-Ornithine <=> D-Ornithine (R00672, EC 5.1.1.10). Catalysed by amino-acid racemase: LQ772_05010.
* L-Cysteine <=> D-Cysteine (R00903, EC 5.1.1.10). Catalysed by amino-acid racemase: LQ772_05010.
* LL-2,6-Diaminoheptanedioate <=> meso-2,6-Diaminoheptanedioate (R02735, EC 5.1.1.7). Catalysed by diaminopimelate epimerase: dapF (LQ772_16900).
* meso-2,6-Diaminoheptanedioate => L-Lysine. meso-2,6-Diaminoheptanedioate <=> L-Lysine + CO2 (R00451, EC 4.1.1.20). Catalysed by diaminopimelate decarboxylase: lysA (LQ772_01230); bifunctional diaminopimelate decarboxylase / aspartate kinase: LQ772_02815.
* L-Lysine <=> D-Lysine (R00460, EC 5.1.1.10). Catalysed by amino-acid racemase: LQ772_05010.
